fatty acid biosynthesis initiation I

Organism: Glycine max
Source: SoyCyc table of 20230103 (computationally predicted pathway/genome database)

Reaction steps:
1. acetyl-CoA + a [carboxyl-carrier protein dimer]-N6-carboxybiotinyl-L-lysine => malonyl-CoA + a [biotin carboxyl-carrier-protein dimer]-N6-biotinyl-L-lysine (EC 2.1.3.15; RXN0-5055)
   no enzyme is linked to this step in the database
2. malonyl-CoA + a soluble [acyl-carrier protein] => coenzyme A + a malonyl-[acp] (EC 2.3.1.39; MALONYL-COA-ACP-TRANSACYL-RXN)
   enzyme: [acyl-carrier-protein] S-malonyltransferase, encoded by Glyma.11G164500, Glyma.18G057700
3. acetyl-CoA + a malonyl-[acp] + H+ => an acetoacetyl-[acp] + coenzyme A + CO2 (EC 2.3.1.180; 2.3.1.180-RXN)
   enzyme: β-ketoacyl-ACP synthase, encoded by Glyma.15G003100, Glyma.09G277400, Glyma.18G211400

Genes (5): Glyma.11G164500, Glyma.18G057700, Glyma.15G003100, Glyma.09G277400, Glyma.18G211400

Identifier: PWY-4381
Synonyms: de novo fatty acid biosynthesis, initial reactions; fatty acid biosynthesis initiation (bacteria and plants)
Pathway class: Fatty Acid Biosynthesis Initiation
Part of: superpathway of fatty acid biosynthesis II (plant)
Linked pathways: an acetoacetyl-[acp] -> palmitate biosynthesis II (bacteria and plants) -> fatty acid elongation -- saturated; acetyl-CoA -> pyruvate decarboxylation to acetyl CoA
Evidence in the reference record: experimental

Summary (from the reference record of this pathway):
Plant fatty acids are synthesized mainly in leaf mesophyll cells, seeds, and oil-accumulating fruits. The process occurs mainly in plastids, although mitochondria are also capable of synthesizing fatty acids [PMID 14660674]. The initial condensation of an acetyl group and a malonyl group to give rise to acetoacetyl-ACP is carried out by the condensing enzyme β-ketoacyl-[acp] synthase III. This plant enzyme specifically uses a malonyl-[acp] and acetyl-CoA. There is no evidence for the existence of a other enzymes capable of using acetyl-ACP, as seen in bacteria (see superpathway of fatty acid biosynthesis initiation) [PMID 12624762]. acetyl-CoA carboxylase complex is the controlling point for the flux of carbon into lipids. It is a biotin-containing multi-enzyme complex with two activities, biotin carboxylase and carboxyl transferase, catalyzing two half reactions condensing HCO3- with acetyl-CoA to yield malonyl-CoA: 1) a [biotin carboxyl-carrier-protein dimer]-N6-biotinyl-L-lysine + hydrogen carbonate + ATP => phosphate + a [carboxyl-carrier protein dimer]-N6-carboxybiotinyl-L-lysine + ADP + H+ (biotin carboxylase) 2) acetyl-CoA + a [carboxyl-carrier protein dimer]-N6-carboxybiotinyl-L-lysine => malonyl-CoA + a [biotin carboxyl-carrier-protein dimer]-N6-biotinyl-L-lysine (carboxyl transferase) Plants generally have two isoforms of acetyl-CoA carboxylase, the heteromeric form and the homomeric form. The heteromeric form (seen here) is plastid-localized and is involved in fatty acid biosynthesis. The homomeric form is cytosolic and is involved in very-long-chain fatty acid biosynthesis and synthesis of flavonoids.
